# Ascorbate and aldarate metabolism - Bacillus licheniformis ATCC 14580
KEGG pathway bli00053
Organism: Bacillus licheniformis ATCC 14580 (Prokaryotes > Bacteria > Bacilli > Bacillus)
Projected from a reference pathway through KEGG orthologs, so not all of it need apply to this organism.
Class: Metabolism > Carbohydrate metabolism

Reactions
UDP-glucose => UDP-glucuronate. UDP-glucose + H2O + 2 NAD+ <=> UDP-glucuronate + 2 NADH + 2 H+ (R00286, EC 1.1.1.22). Catalysed by UDPglucose 6-dehydrogenase: tuaD (BL03352).
Ascorbate => L-Ascorbate 6-phosphate. Protein N(pi)-phospho-L-histidine + Ascorbate <=> Protein histidine + L-Ascorbate 6-phosphate (R07671, EC 2.7.1.194). Catalysed by ascorbate PTS system EIIA or EIIAB component: BL01774; ascorbate PTS system EIIB component: BL01775; ascorbate PTS system EIIC component: BL01776.
L-Ribulose 5-phosphate <=> D-Xylulose 5-phosphate (R05850, EC 5.1.3.4). Catalysed by L-ribulose-5-phosphate 4-epimerase: BL01183, araD (BL00350).
D-Glucuronolactone <=> D-Glucarate. D-Glucuronolactone + NAD+ + 2 H2O <=> D-Glucarate + NADH + H+ (R02957, EC 1.2.1.3). Catalysed by aldehyde dehydrogenase (NAD+): ywdH (BL03952), dhaS (BL00585).
D-Glucarate <=> 5-Dehydro-4-deoxy-D-glucarate. D-Glucarate <=> 5-Dehydro-4-deoxy-D-glucarate + H2O (R02752, EC 4.2.1.40). Catalysed by glucarate dehydratase: gudD (BL01649).
5-Dehydro-4-deoxy-D-glucarate <=> 2,5-Dioxopentanoate. 5-Dehydro-4-deoxy-D-glucarate <=> 2,5-Dioxopentanoate + H2O + CO2 (R02279, EC 4.2.1.41). Catalysed by 5-dehydro-4-deoxyglucarate dehydratase: kdgD (BL01645).
2,5-Dioxopentanoate <=> 2-Oxoglutarate. 2,5-Dioxopentanoate + NADP+ + H2O <=> 2-Oxoglutarate + NADPH + H+ (R00264, EC 1.2.1.3). Catalysed by aldehyde dehydrogenase (NAD+): ywdH, dhaS.
D-Glucarate <=> 2-Dehydro-3-deoxy-D-glucarate. D-Glucarate <=> 2-Dehydro-3-deoxy-D-glucarate + H2O (R08056, EC 4.2.1.40). Catalysed by glucarate dehydratase: gudD.
D-Galactaro-1,4-lactone <=> 5-Dehydro-4-deoxy-D-glucarate (R10847, EC 5.5.1.27). Catalysed by D-galactarolactone cycloisomerase: yitF (BL01977).
D-Galactarate <=> 5-Dehydro-4-deoxy-D-glucarate. D-Galactarate <=> 5-Dehydro-4-deoxy-D-glucarate + H2O (R05608, EC 4.2.1.42). Catalysed by galactarate dehydratase: garD (BL01651).

Compounds on the reference map, across all species
Pyruvate; 2-Oxoglutarate; UDP-glucose; Ascorbate; GDP-mannose; myo-Inositol; UDP-glucuronate; D-Glucuronate; D-Arabinose; D-Xylulose 5-phosphate; L-Arabinose; D-Galacturonate; 2,5-Dioxopentanoate; L-Arabinonate; D-Tagaturonate; UDP-D-galacturonate; 3-Dehydro-L-gulonate; D-Arabinono-1,4-lactone; 5-Dehydro-4-deoxy-D-glucarate; 2-Dehydro-3-deoxy-L-arabinonate; L-Gulonate; D-Glucarate; D-Arabinonate; D-Galactarate; L-Gulono-1,4-lactone; Monodehydroascorbate; L-Ribulose 5-phosphate; L-Arabinono-1,4-lactone; L-Galactono-1,4-lactone; 2-Hydroxy-3-oxopropanoate; Threonate; L-Galactose; GDP-L-galactose; D-Glucuronolactone; beta-D-Glucuronoside; 3-Dehydro-L-threonate; L-xylo-Hexulonolactone; L-Xylulose 5-phosphate; 2-Dehydro-3-deoxy-D-xylonate; 2-Dehydro-3-deoxy-D-glucarate; 1-Phospho-alpha-D-galacturonate; (4R,5S)-4,5,6-Trihydroxy-2,3-dioxohexanoate; D-Glucuronate 1-phosphate; L-Xylonate; L-Lyxonate; Dehydroascorbate; Dehydro-D-arabinono-1,4-lactone; 3-Dehydro-L-gulonate 6-phosphate; L-Gulose; L-Gulose 1-phosphate; GDP-L-gulose; beta-L-Galactose 1-phosphate; L-Galactonate; L-Ascorbate 6-phosphate; D-Galactaro-1,5-lactone; D-Galactaro-1,4-lactone; L-Galactono-1,5-lactone

Related pathways
Citrate cycle (TCA cycle); Pentose and glucuronate interconversions; Fructose and mannose metabolism; Amino sugar and nucleotide sugar metabolism; Glyoxylate and dicarboxylate metabolism
